L-methionine biosynthesis via de novo pathway in Catharus fuscescens

Class: Amino-acid biosynthesis. Proteins placed by automatic annotation (unreviewed entries).

Other members. Genes: Bhmt (CATFUS_R07018, A0A7L2DGP2)
